Heparan sulfate biosynthesis in Urocynchramus pylzowi

Class: Glycan metabolism. Proteins placed by automatic annotation (unreviewed entries).

Member: [heparan sulfate]-glucosamine N-sulfotransferase (EC 2.8.2.8). Genes: Ndst1 (UROPYL_R10391, A0A7K5TI66)
  alpha-D-glucosaminyl-[heparan sulfate](n) + 3'-phosphoadenylyl sulfate = N-sulfo-alpha-D-glucosaminyl-[heparan sulfate](n) + adenosine 3',5'-bisphosphate + 2 H(+) [RHEA:21980]
Member: protein xylosyltransferase (EC 2.4.2.26). Genes: Xylt1 (UROPYL_R13180, A0A7K5SKH4), Xylt2 (UROPYL_R09077, A0A7K5ST97)
  L-seryl-[protein] + UDP-alpha-D-xylose = 3-O-(beta-D-xylosyl)-L-seryl-[protein] + UDP + H(+) [RHEA:50192]
Other members. Genes: Ndst2 (UROPYL_R03167, A0A7K5SJA8), Ndst4 (UROPYL_R04858, A0A7K5SQP7)
